UMP biosynthesis via de novo pathway in Faecalibacterium prausnitzii L2-6

Class: Pyrimidine metabolism. Proteins placed by automatic annotation (unreviewed entries).

Sub-pathway: (S)-dihydroorotate from bicarbonate
Step 1 of 3: carbamoyl-phosphate synthase (glutamine-hydrolyzing) (EC 6.3.5.5); glutaminase (EC 3.5.1.2). Genes: carA (FP2_15430, D4JYC4)
  hydrogencarbonate + L-glutamine + 2 ATP + H2O = carbamoyl phosphate + L-glutamate + 2 ADP + phosphate + 2 H(+) [RHEA:18633]
  L-glutamine + H2O = L-glutamate + NH4(+) [RHEA:15889]
Step 1 of 3: carbamoyl-phosphate synthase (glutamine-hydrolyzing) (EC 6.3.5.5); carbamoyl-phosphate synthase (ammonia) (EC 6.3.4.16). Genes: carB (FP2_15440, D4JYC5)
  hydrogencarbonate + L-glutamine + 2 ATP + H2O = carbamoyl phosphate + L-glutamate + 2 ADP + phosphate + 2 H(+) [RHEA:18633]
  hydrogencarbonate + NH4(+) + 2 ATP = carbamoyl phosphate + 2 ADP + phosphate + 2 H(+) [RHEA:18029]
Step 2 of 3: aspartate carbamoyltransferase (EC 2.1.3.2). Genes: pyrB (FP2_05360, D4K3S7)
  carbamoyl phosphate + L-aspartate = N-carbamoyl-L-aspartate + phosphate + H(+) [RHEA:20013]

Sub-pathway: orotate from (S)-dihydroorotate (NAD(+) route)
Step 1 of 1: dihydroorotate dehydrogenase (NAD(+)) (EC 1.3.1.14). Genes: pyrD (FP2_15410, D4JYC2)
  (S)-dihydroorotate + NAD(+) = orotate + NADH + H(+) [RHEA:13513]
  (S)-dihydroorotate + A = orotate + AH2 [RHEA:18073]

Sub-pathway: UMP from orotate
Step 1 of 2: orotate phosphoribosyltransferase (EC 2.4.2.10). Genes: pyrE (FP2_15420, D4JYC3)
  orotidine 5'-phosphate + diphosphate = orotate + 5-phospho-alpha-D-ribose 1-diphosphate [RHEA:10380]
Step 2 of 2: orotidine-5'-phosphate decarboxylase (EC 4.1.1.23). Genes: pyrF (FP2_15390, D4JYC0)
  orotidine 5'-phosphate + H(+) = UMP + CO2 [RHEA:11596]
